Organism: Arabis alpina
Source: PlantRegMap
Method: promoter scan with the factor's binding motif, no further support

Genes with the motif in their promoter (481):
AALP_AA1G003600, AALP_AA1G017500, AALP_AA1G020400, AALP_AA1G028700, AALP_AA1G030200, AALP_AA1G033600, AALP_AA1G033900, AALP_AA1G052400, AALP_AA1G053100, AALP_AA1G056600, AALP_AA1G058600, AALP_AA1G063900, AALP_AA1G064100, AALP_AA1G074100, AALP_AA1G081200, AALP_AA1G090900, AALP_AA1G114700, AALP_AA1G127500, AALP_AA1G128100, AALP_AA1G129000, AALP_AA1G142700, AALP_AA1G155800, AALP_AA1G156900, AALP_AA1G160300, AALP_AA1G161200,
AALP_AA1G168100, AALP_AA1G194300, AALP_AA1G195400, AALP_AA1G200100, AALP_AA1G200900, AALP_AA1G213900, AALP_AA1G216100, AALP_AA1G241400, AALP_AA1G242300, AALP_AA1G251300, AALP_AA1G252700, AALP_AA1G261100, AALP_AA1G261900, AALP_AA1G281000, AALP_AA1G281200, AALP_AA1G291800, AALP_AA1G306100, AALP_AA1G313700, AALP_AA1G343300, AALP_AA1G345100, AALP_AA1G348300, AALP_AA1G349500, AALP_AA2G003000, AALP_AA2G005500, AALP_AA2G021500,
AALP_AA2G022400, AALP_AA2G031600, AALP_AA2G036200, AALP_AA2G037400, AALP_AA2G048900, AALP_AA2G050900, AALP_AA2G051900, AALP_AA2G061700, AALP_AA2G064600, AALP_AA2G066600, AALP_AA2G077600, AALP_AA2G078500, AALP_AA2G082500, AALP_AA2G093800, AALP_AA2G115500, AALP_AA2G128800, AALP_AA2G131000, AALP_AA2G169200, AALP_AA2G172500, AALP_AA2G174900, AALP_AA2G182500, AALP_AA2G192100, AALP_AA2G202400, AALP_AA2G202500, AALP_AA2G212800,
AALP_AA2G218700, AALP_AA2G218800, AALP_AA2G220400, AALP_AA2G229500, AALP_AA2G230800, AALP_AA2G238200, AALP_AA2G239600, AALP_AA2G240400, AALP_AA2G246500, AALP_AA2G246900, AALP_AA2G252900, AALP_AA3G000100, AALP_AA3G007800, AALP_AA3G012300, AALP_AA3G018900, AALP_AA3G038000, AALP_AA3G040600, AALP_AA3G041100, AALP_AA3G042500, AALP_AA3G046600, AALP_AA3G051600, AALP_AA3G054700, AALP_AA3G059400, AALP_AA3G061600, AALP_AA3G061700,
AALP_AA3G062900, AALP_AA3G083000, AALP_AA3G083100, AALP_AA3G098200, AALP_AA3G105200, AALP_AA3G105300, AALP_AA3G109300, AALP_AA3G109400, AALP_AA3G120000, AALP_AA3G124000, AALP_AA3G155100, AALP_AA3G160700, AALP_AA3G161900, AALP_AA3G172600, AALP_AA3G177900, AALP_AA3G182400, AALP_AA3G183700, AALP_AA3G192500, AALP_AA3G203000, AALP_AA3G210900, AALP_AA3G228000, AALP_AA3G230500, AALP_AA3G231300, AALP_AA3G232800, AALP_AA3G244500,
AALP_AA3G251100, AALP_AA3G259200, AALP_AA3G272600, AALP_AA3G274300, AALP_AA3G280700, AALP_AA3G289500, AALP_AA3G290500, AALP_AA3G297100, AALP_AA3G300300, AALP_AA3G307100, AALP_AA3G308400, AALP_AA3G308700, AALP_AA3G310800, AALP_AA3G313900, AALP_AA3G316700, AALP_AA3G319400, AALP_AA3G320500, AALP_AA3G326400, AALP_AA3G329600, AALP_AA3G335900, AALP_AA3G337900, AALP_AA3G346400, AALP_AA3G349800, AALP_AA3G353500, AALP_AA3G361600,
AALP_AA3G366300, AALP_AA3G376800, AALP_AA4G010500, AALP_AA4G015400, AALP_AA4G015600, AALP_AA4G019200, AALP_AA4G019400, AALP_AA4G021500, AALP_AA4G027700, AALP_AA4G038700, AALP_AA4G042400, AALP_AA4G042500, AALP_AA4G057500, AALP_AA4G058200, AALP_AA4G063900, AALP_AA4G067200, AALP_AA4G067500, AALP_AA4G067900, AALP_AA4G075000, AALP_AA4G076100, AALP_AA4G076600, AALP_AA4G094100, AALP_AA4G104900, AALP_AA4G117700, AALP_AA4G123100,
AALP_AA4G147500, AALP_AA4G151000, AALP_AA4G155500, AALP_AA4G159600, AALP_AA4G163800, AALP_AA4G165100, AALP_AA4G166100, AALP_AA4G170900, AALP_AA4G171000, AALP_AA4G179200, AALP_AA4G185600, AALP_AA4G194000, AALP_AA4G194100, AALP_AA4G202600, AALP_AA4G202900, AALP_AA4G206400, AALP_AA4G209400, AALP_AA4G238600, AALP_AA4G241800, AALP_AA4G244100, AALP_AA4G244800, AALP_AA4G264000, AALP_AA5G013700, AALP_AA5G015200, AALP_AA5G035800,
AALP_AA5G042900, AALP_AA5G045400, AALP_AA5G053300, AALP_AA5G078700, AALP_AA5G083000, AALP_AA5G084100, AALP_AA5G092500, AALP_AA5G111000, AALP_AA5G117300, AALP_AA5G117400, AALP_AA5G117900, AALP_AA5G119400, AALP_AA5G124000, AALP_AA5G129000, AALP_AA5G133000, AALP_AA5G136200, AALP_AA5G149300, AALP_AA5G150200, AALP_AA5G153000, AALP_AA5G156500, AALP_AA5G157400, AALP_AA5G162200, AALP_AA5G170000, AALP_AA5G173000, AALP_AA5G175200,
AALP_AA5G176000, AALP_AA5G182400, AALP_AA5G184100, AALP_AA5G185200, AALP_AA5G185300, AALP_AA5G190900, AALP_AA5G211700, AALP_AA5G217100, AALP_AA5G242000, AALP_AA5G247700, AALP_AA5G248000, AALP_AA5G264700, AALP_AA5G266700, AALP_AA5G269100, AALP_AA5G271700, AALP_AA5G280400, AALP_AA5G290700, AALP_AA6G003000, AALP_AA6G005300, AALP_AA6G007700, AALP_AA6G031100, AALP_AA6G037000, AALP_AA6G044700, AALP_AA6G047000, AALP_AA6G049700,
AALP_AA6G051900, AALP_AA6G053400, AALP_AA6G074200, AALP_AA6G076800, AALP_AA6G082500, AALP_AA6G082600, AALP_AA6G082800, AALP_AA6G097200, AALP_AA6G110900, AALP_AA6G128300, AALP_AA6G131100, AALP_AA6G131400, AALP_AA6G138900, AALP_AA6G139900, AALP_AA6G140800, AALP_AA6G143100, AALP_AA6G143700, AALP_AA6G151700, AALP_AA6G167300, AALP_AA6G173500, AALP_AA6G176100, AALP_AA6G188400, AALP_AA6G192600, AALP_AA6G194300, AALP_AA6G195600,
AALP_AA6G199800, AALP_AA6G200200, AALP_AA6G201100, AALP_AA6G203900, AALP_AA6G207100, AALP_AA6G209600, AALP_AA6G216300, AALP_AA6G220800, AALP_AA6G233800, AALP_AA6G240200, AALP_AA6G242200, AALP_AA6G249800, AALP_AA6G250900, AALP_AA6G251700, AALP_AA6G253700, AALP_AA6G257900, AALP_AA6G267400, AALP_AA6G268500, AALP_AA6G269800, AALP_AA6G273300, AALP_AA6G285200, AALP_AA6G287200, AALP_AA6G291900, AALP_AA6G292200, AALP_AA6G298500,
AALP_AA6G304700, AALP_AA6G306000, AALP_AA6G316800, AALP_AA6G318900, AALP_AA6G332600, AALP_AA7G000200, AALP_AA7G002000, AALP_AA7G010300, AALP_AA7G019900, AALP_AA7G030800, AALP_AA7G034600, AALP_AA7G043400, AALP_AA7G047800, AALP_AA7G056400, AALP_AA7G061600, AALP_AA7G074200, AALP_AA7G077300, AALP_AA7G077400, AALP_AA7G078900, AALP_AA7G089200, AALP_AA7G091000, AALP_AA7G091700, AALP_AA7G102800, AALP_AA7G105100, AALP_AA7G108000,
AALP_AA7G115900, AALP_AA7G116600, AALP_AA7G122000, AALP_AA7G140200, AALP_AA7G149300, AALP_AA7G164900, AALP_AA7G178200, AALP_AA7G179200, AALP_AA7G207100, AALP_AA7G236600, AALP_AA7G236700, AALP_AA7G242000, AALP_AA7G272300, AALP_AA7G277500, AALP_AA8G006200, AALP_AA8G010000, AALP_AA8G015900, AALP_AA8G017200, AALP_AA8G036500, AALP_AA8G045200, AALP_AA8G045300, AALP_AA8G049000, AALP_AA8G052800, AALP_AA8G052900, AALP_AA8G054300,
AALP_AA8G058900, AALP_AA8G066500, AALP_AA8G066600, AALP_AA8G069300, AALP_AA8G076900, AALP_AA8G082100, AALP_AA8G085800, AALP_AA8G086300, AALP_AA8G087600, AALP_AA8G097400, AALP_AA8G099500, AALP_AA8G108600, AALP_AA8G125700, AALP_AA8G170500, AALP_AA8G172700, AALP_AA8G182300, AALP_AA8G184300, AALP_AA8G186900, AALP_AA8G188900, AALP_AA8G191200, AALP_AA8G191300, AALP_AA8G192600, AALP_AA8G199600, AALP_AA8G199700, AALP_AA8G205900,
AALP_AA8G211700, AALP_AA8G213300, AALP_AA8G218000, AALP_AA8G219600, AALP_AA8G220400, AALP_AA8G224300, AALP_AA8G249100, AALP_AA8G254800, AALP_AA8G258800, AALP_AA8G264900, AALP_AA8G269000, AALP_AA8G291000, AALP_AA8G293200, AALP_AA8G322700, AALP_AA8G333300, AALP_AA8G349200, AALP_AA8G364500, AALP_AA8G365900, AALP_AA8G366000, AALP_AA8G367900, AALP_AA8G377900, AALP_AA8G378000, AALP_AA8G378100, AALP_AA8G380800, AALP_AA8G391200,
AALP_AA8G391700, AALP_AA8G396400, AALP_AA8G400100, AALP_AA8G403400, AALP_AA8G407600, AALP_AA8G427200, AALP_AA8G431100, AALP_AA8G432500, AALP_AA8G438100, AALP_AA8G450900, AALP_AA8G459400, AALP_AA8G461100, AALP_AA8G463700, AALP_AA8G470700, AALP_AA8G472800, AALP_AA8G474900, AALP_AA8G481700, AALP_AA8G485600, AALP_AA8G486700, AALP_AA8G495400, AALP_AA8G501200, AALP_AA8G506700, AALP_AA8G511200, AALP_AA8G512300, AALP_AAs39757U000100,
AALP_AAs39757U000400, AALP_AAs40503U000200, AALP_AAs40579U000100, AALP_AAs41118U000100, AALP_AAs42316U000100, AALP_AAs42616U000100, AALP_AAs43447U000100, AALP_AAs44667U000300, AALP_AAs44946U000200, AALP_AAs45999U001400, AALP_AAs46761U000100, AALP_AAs46979U000100, AALP_AAs48615U000200, AALP_AAs49875U000100, AALP_AAs50696U000100, AALP_AAs51165U000100, AALP_AAs54352U000100, AALP_AAs54397U000200, AALP_AAs54686U000300, AALP_AAs57561U000200, AALP_AAs57989U000200, AALP_AAs58048U000700, AALP_AAs58197U000100, AALP_AAs59531U000200, AALP_AAs59823U000400,
AALP_AAs60313U000100, AALP_AAs62367U000300, AALP_AAs62663U000100, AALP_AAs62663U000200, AALP_AAs62920U000800, AALP_AAs63622U000200, AALP_AAs63728U000100, AALP_AAs63807U000200, AALP_AAs64007U000200, AALP_AAs67142U000200, AALP_AAs67340U000100, AALP_AAs67696U000300, AALP_AAs67875U000200, AALP_AAs68427U000200, AALP_AAs68437U000300, AALP_AAs68488U000700, AALP_AAs68684U000100, AALP_AAs68732U000100, AALP_AAs68745U000700, AALP_AAs69373U000300, AALP_AAs69390U000800, AALP_AAs69716U000100, AALP_AAs71531U000200, AALP_AAs73230U000200, AALP_AAs73268U000300,
AALP_AAs73735U000500, AALP_AAs74122U000200, AALP_AAs74140U000100, AALP_AAs74839U000100, AALP_AAs75065U000300, MOCS3

Regulon: AALP_AA6G271000 targets
